EMBL GEMs Gallibacterium anatis UMN179: Alternate Carbon Metabolism
Organism: Gallibacterium anatis UMN179
99 reactions and 72 genes.
The model file names no subsystems; reactions are grouped by the subsystem or pathway that their identifiers have in BiGG, VMH, KEGG or MetaCyc, so a group may be only a fragment of its pathway.

- H+ + NADH + 2-Dehydro-D-gluconate => D-Gluconate + NAD+ in the cytosol. 2-dehydro-D-gluconate reductase (NADH), encoded by WP_013746480.1.
- 5-Dehydro-D-gluconate + H+ + NADPH <=> D-Gluconate + NADP+ in the cytosol. 5-dehydro-D-gluconate reductase (EC 1.1.1.69), encoded by WP_013746559.1.
- ATP + D-Gluconate => 6-Phospho-D-gluconate + ADP + H+ in the cytosol. Gluconokinase (EC 2.7.1.12), encoded by WP_013745560.1.
- H+ + NADPH + 2-Dehydro-D-gluconate => D-Gluconate + NADP+ in the cytosol. 2-dehydro-D-gluconate reductase (NADPH) (EC 1.1.1.215), encoded by WP_013746480.1.
- D-Ribulose 5-phosphate <=> D-Arabinose 5-phosphate in the cytosol. Arabinose-5-phosphate isomerase (EC 5.3.1.13), encoded by WP_013744930.1.
- N-acetylmuramate 6-phosphate + H2O => N-Acetyl-D-glucosamine 6-phosphate + D-Lactate in the cytosol. N-acetylmuramate 6-phosphate hydrolase (EC 4.2.1.126), encoded by WP_013746113.1.
- N-Acetyl-D-glucosamine 6-phosphate + H2O => Acetate + D-Glucosamine 6-phosphate in the cytosol. N-acetylglucosamine-6-phosphate deacetylase (EC 3.5.1.25), encoded by WP_013745605.1.
- D-Glucosamine 6-phosphate + H2O => D-Fructose 6-phosphate + Ammonium in the cytosol. Glucosamine-6-phosphate deaminase (EC 3.5.99.6), encoded by WP_013745604.1.
- Allulose 6-phosphate <=> D-Fructose 6-phosphate in the cytosol. Allulose 6-phosphate epimerase (EC 5.1.3, 5.1.3.-), encoded by WP_031204936.1.
- D-Fructose 6-phosphate + H2O => D-Fructose + Phosphate in the cytosol. D-fructose 6-phosphate phosphatase, encoded by WP_013745408.1.
- ATP + D-Fructose => ADP + D-Fructose 6-phosphate + H+ in the cytosol. Hexokinase (D-fructose:ATP) (EC 2.7.1.4), encoded by WP_013745907.1.
- D-Mannitol 1-phosphate + NAD+ <=> D-Fructose 6-phosphate + H+ + NADH in the cytosol. Mannitol-1-phosphate 5-dehydrogenase (EC 1.1.1.17), encoded by WP_013745719.1.
- D-Mannose 6-phosphate <=> D-Fructose 6-phosphate in the cytosol. Mannose-6-phosphate isomerase (EC 5.3.1.8), encoded by WP_013745572.1.
- NAD+ + D-Sorbitol 6-phosphate <=> D-Fructose 6-phosphate + H+ + NADH in the cytosol. Sorbitol-6-phosphate dehydrogenase (EC 1.1.1.140), encoded by WP_013746335.1.
- D-Glucose <=> D-Fructose in the cytosol. Xylose isomerase (EC 5.3.1.5), encoded by WP_013745385.1.
- N-Acetyl-D-mannosamine 6-phosphate <=> N-Acetyl-D-glucosamine 6-phosphate in the cytosol. N-acetylmannosamine 6-phosphate epimerase (EC 5.1.3.9), encoded by WP_013747025.1.
- N-Acetylneuraminate => N-Acetyl-D-mannosamine + Pyruvate in the cytosol. N-Acetylneuraminate lyase (EC 4.1.3.3), encoded by WP_013747029.1.
- N-Acetyl-D-mannosamine + ATP => N-Acetyl-D-mannosamine 6-phosphate + ADP + H+ in the cytosol. N-acetyl-D-mannosamine kinase (EC 2.7.1.60), encoded by WP_013747026.1.
- Methylisocitrate <=> Pyruvate + Succinate in the cytosol. Methylisocitrate lyase (EC 4.1.3.30), encoded by WP_013745347.1.
- Methanol + NAD+ <=> Formaldehyde + H+ + NADH in the cytosol. Alcohol dehydrogenase (methanol) (EC 1.1.1.244), encoded by WP_013744939.1 or WP_013745349.1.
- D-Glyceraldehyde + H+ + NADH <=> Glycerol + NAD+ in the cytosol. Alcohol dehydrogenase (glycerol) (EC 1.1.1.72), encoded by WP_013744939.1.
- ATP + Glycerol => ADP + Glycerol 3-phosphate + H+ in the cytosol. Glycerol kinase (EC 2.7.1.30), encoded by WP_013745549.1.
- Glycerol 3-phosphate + NADP+ <=> Dihydroxyacetone phosphate + H+ + NADPH in the cytosol. Glycerol-3-phosphate dehydrogenase (NADP) (EC 1.1.1.94), encoded by WP_013745809.1.
- Dihydroxyacetone phosphate + H2O => Dihydroxyacetone + Phosphate in the cytosol. Alkaline phosphatase (EC 3.1.3.2), encoded by WP_013745277.1.
- L-Fuculose 1-phosphate <=> Dihydroxyacetone phosphate + L-Lactaldehyde in the cytosol. L-fuculose 1-phosphate aldolase (EC 4.1.2.17), encoded by WP_013745447.1 or WP_013746037.1.
- D-Tagatose 1,6-biphosphate <=> Dihydroxyacetone phosphate + Glyceraldehyde 3-phosphate in the cytosol. Tagatose-bisphosphate aldolase (EC 4.1.2.40), no gene assigned.
- H+ + L-Lactaldehyde + NADH <=> (S)-Propane-1,2-diol + NAD+ in the cytosol. Lacaldehyde reductase (S-propane-1,2-diol forming) (EC 1.1.1.77), encoded by WP_013744939.1.
- Glycerol 3-phosphate + H2O => Glycerol + Phosphate in the cytosol. Glycerol-3-phosphatase (EC 3.1.3.21), encoded by WP_013745408.1.
- NAD+ + Butanol <=> Butanal + H+ + NADH in the cytosol. Alcohol dehydrogenase (butanol) (EC 1.1.1, 1.1.1.-), encoded by WP_013744939.1.
- D-Allose + ATP => ADP + D-Allose 6-phosphate + H+ in the cytosol. Allose kinase (EC 2.7.1.55), encoded by WP_013745930.1.
- D-Allose 6-phosphate <=> Allulose 6-phosphate in the cytosol. Allose 6-phosphate isomerase (EC 5.3.1.6), encoded by WP_013745931.1.
- D-Altronate => 2-Dehydro-3-deoxy-D-gluconate + H2O in the cytosol. Altronate hydrolase (EC 4.2.1.7), encoded by WP_013745310.1.
- 2-Dehydro-3-deoxy-D-gluconate + ATP => 2-Dehydro-3-deoxy-D-gluconate 6-phosphate + ADP + H+ in the cytosol. 2-dehydro-3-deoxygluconokinase (EC 2.7.1.45), encoded by WP_013746212.1 or WP_013746479.1.
- D Arabinose <=> D-Ribulose in the cytosol. L-fucose isomerase (EC 5.3.1.3), encoded by WP_013745833.1 or WP_013746034.1.
- H2O + Cyclic diguanosine monophosphate => H+ + 5-Phosphoguanylyl(3->5)guanosine in the cytosol. 3,5-cyclic-nucleotide phosphodiesterase, encoded by WP_013746848.1.
- Diacetylchitobiose-6-phosphate + H2O => N-Acetyl-D-glucosamine + N-Acetyl-D-glucosamine 6-phosphate in the cytosol. Diacetylchitobiose-6-phosphate hydrolase, no gene assigned.
- L-Fucose <=> L-fuculose in the cytosol. L-fucose isomerase (EC 5.3.1.3), encoded by WP_013746034.1.
- ATP + L-fuculose => ADP + L-Fuculose 1-phosphate + H+ in the cytosol. L-fuculokinase (EC 2.7.1.51), encoded by WP_013746035.1.
- H2O + Sucrose 6-phosphate => D-Fructose + D-Glucose 6-phosphate in the cytosol. Beta-fructofuranosidase (EC 3.2.1.26), encoded by WP_043885262.1.
- D-Glucose 6-phosphate + UDPglucose => H+ + Alpha,alpha'-Trehalose 6-phosphate + UDP in the cytosol. Alpha,alpha-trehalose-phosphate synthase (UDP-forming) (EC 2.4.1.15), no gene assigned.
- H2O + Alpha,alpha'-Trehalose 6-phosphate => D-Glucose 6-phosphate + D-Glucose in the cytosol. Trehalose-6-phosphate hydrolase (EC 3.2.1.93), encoded by WP_013745427.1.
- ATP + D-Fructose 1-phosphate => ADP + D-Fructose 1,6-bisphosphate + H+ in the cytosol. Fructose-1-phosphate kinase (EC 2.7.1.56), encoded by WP_013745614.1.
- Glycerol 2-phosphate + H2O => Glycerol + Phosphate in the cytosol. Glycerol-2-phosphate phosphatase (EC 3.1.3.19), encoded by WP_013746568.1.
- Glycerol 2-phosphate + H2O => Glycerol + Phosphate in the periplasm. Glycerol 2-phosphate phosphatase (periplasmic) (EC 3.1.3.19), encoded by WP_013746861.1.
- L-Galactonate + NAD+ => H+ + NADH + D-Tagaturonate in the cytosol. L-galactonate oxidoreductase (EC 1.1.1.), encoded by WP_013745305.1.
- D-Galacturonate <=> D-Tagaturonate in the cytosol. Glucuronate isomerase (D-galacturonate) (EC 5.3.1.12), encoded by WP_013746558.1.
- D-Altronate + NAD+ <=> H+ + NADH + D-Tagaturonate in the cytosol. Tagaturonate reductase (EC 1.1.1.58), encoded by WP_013745309.1.
- Beta D-Galactose => D-Galactose in the periplasm. Aldose-1-epimerase (EC 5.1.3.3), encoded by WP_013746677.1.
- H2O + Melibiose => D-Galactose + D-Glucose in the cytosol. A-galactosidase (melibiose) (EC 3.2.1.22), encoded by WP_013746563.1.
- ATP + D-Galactose <=> ADP + Alpha-D-Galactose 1-phosphate + H+ in the cytosol. Galactokinase (EC 2.7.1.6), encoded by WP_013746678.1.
- Alpha-D-Galactose 1-phosphate + UDPglucose <=> D-Glucose 1-phosphate + UDPgalactose in the cytosol. UDPglucose--hexose-1-phosphate uridylyltransferase (EC 2.7.7.12), encoded by WP_013746679.1.
- UDPglucose <=> UDPgalactose in the cytosol. UDPglucose 4-epimerase (EC 5.1.3.2), encoded by WP_013745098.1 or WP_013745246.1 or WP_013745445.1.
- Galactitol 1-phosphate + NAD+ <=> H+ + NADH + D-Tagatose 6-phosphate in the cytosol. Galactitol-1-phosphate dehydrogenase (EC 1.1.1.251, 1.1.1.), no gene assigned.
- ATP + D-Tagatose 6-phosphate => ADP + H+ + D-Tagatose 1,6-biphosphate in the cytosol. Phosphofructokinase (EC 2.7.1.56), encoded by WP_013745614.1 or WP_013746846.1.
- D-Glucuronate <=> D-Fructuronate in the cytosol. Glucuronate isomerase (D-glucuronate) (EC 5.3.1.12), encoded by WP_013746558.1.
- D-Mannonate + NAD+ <=> D-Fructuronate + H+ + NADH in the cytosol. Mannonate oxidoreductase (EC 1.1.1.57), no gene assigned.
- Hydroxypyruvate <=> 2-Hydroxy-3-oxopropanoate in the cytosol. Hydroxypyruvate isomerase (EC 5.3.1.22), no gene assigned.
- 2-Hydroxy-3-oxopropanoate + H+ + NADH <=> (R)-Glycerate + NAD+ in the cytosol. Tartronate semialdehyde reductase (EC 1.1.1.60), encoded by WP_013745449.1.
- H+ + Hydroxypyruvate + NADH => (R)-Glycerate + NAD+ in the cytosol. Hydroxypyruvate reductase (NADH) (EC 1.1.1.81), encoded by WP_013746480.1 or WP_013746991.1.
- H+ + Hydroxypyruvate + NADPH => (R)-Glycerate + NADP+ in the cytosol. Hydroxypyruvate reductase (NADPH) (EC 1.1.1.81), encoded by WP_013746480.1.
- Acetyl-CoA + Hexanoate (n-C6:0) => Acetate + Hexanoyl-CoA (n-C6:0CoA) in the cytosol. Acetyl-CoA:hexanoate-CoA transferase (EC 2.8.3.8), no gene assigned.
- Myo-Inositol + NADP+ <=> H+ + NADPH + 2-Inosose in the cytosol. Ketoinositol reductase, encoded by WP_013746470.1.
- H2O + Lactose => D-Galactose + D-Glucose in the cytosol. B-galactosidase (EC 3.2.1.23), encoded by WP_013746365.1.
- D-Mannonate => 2-Dehydro-3-deoxy-D-gluconate + H2O in the cytosol. D-mannonate hydrolyase (EC 4.2.1.8), encoded by WP_013746565.1.
- 2-Oxobutanoate + CoA => Formate + Propanoyl-CoA in the cytosol. 2-Oxobutanoate formate lyase (EC 2.3.1.54), encoded by WP_013746841.1 or (WP_013745245.1 and WP_013746695.1) or (WP_013745245.1 and WP_013746695.1 and WP_013746841.1).
- H2O + Oxaloacetate + Propanoyl-CoA => 2-Methylcitrate + CoA + H+ in the cytosol. 2-methylcitrate synthase (EC 2.3.3.5), encoded by WP_013745346.1.
- 2-Methylcitrate => Cis-2-Methylaconitate + H2O in the cytosol. 2-methylcitrate dehydratase (EC 4.2.1.79), no gene assigned.
- Cis-2-Methylaconitate + H2O <=> Methylisocitrate in the cytosol. 2-methylisocitrate dehydratase (EC 4.2.1.99), encoded by WP_013745345.1 or WP_013746711.1.
- Phosphate + Propanoyl-CoA => CoA + Propanoyl phosphate in the cytosol. Phosphate acetyltransferase (EC 2.3.1.8), encoded by WP_013747237.1.
- ADP + Propanoyl phosphate <=> ATP + Propionate (n-C3:0) in the cytosol. Propionate kinase (EC 2.7.2.15), no gene assigned.
- ATP + CoA + Propionate (n-C3:0) => ADP + Phosphate + Propanoyl-CoA in the cytosol. Acetate-CoA ligase (ADP-forming) (EC 6.2.1.13), no gene assigned.
- 2-Phosphoglycolate + H2O => Glycolate + Phosphate in the cytosol. Phosphoglycolate phosphatase (EC 3.1.3.18), encoded by WP_013746463.1 or WP_013747182.1.
- D-Mannose 1-phosphate <=> D-Mannose 6-phosphate in the cytosol. Phosphomannomutase (EC 5.4.2.8), encoded by WP_013746357.1.
- H2O + D-Mannose 6-phosphate => D-Mannose + Phosphate in the cytosol. Mannose 6-phosphate phosphatase, encoded by WP_013745408.1.
- ATP + D-Mannose => ADP + H+ + D-Mannose 6-phosphate in the cytosol. Hexokinase (D-mannose:ATP) (EC 2.7.1.7), no gene assigned.
- Alpha-D-Ribose 1-phosphate <=> Alpha-D-Ribose 5-phosphate in the cytosol. Phosphopentomutase (EC 5.4.2, 5.4.2.2, 5.4.2.7), encoded by WP_013746540.1.
- H2O + Alpha-D-Ribose 5-phosphate => Phosphate + D-Ribose in the cytosol. Ribose 5-phosphate phosphatase, encoded by WP_013745408.1.
- ATP + D-Ribose => ADP + H+ + Alpha-D-Ribose 5-phosphate in the cytosol. Ribokinase (EC 2.7.1.15), encoded by WP_013746311.1.
- 2-Deoxy-D-ribose 1-phosphate <=> 2-Deoxy-D-ribose 5-phosphate in the cytosol. Phosphopentomutase 2 (deoxyribose) (EC 5.4.2.7), encoded by WP_013746540.1.
- 2-Deoxy-D-ribose 5-phosphate => Acetaldehyde + Glyceraldehyde 3-phosphate in the cytosol. Deoxyribose-phosphate aldolase (EC 4.1.2.4), encoded by WP_013746539.1.
- Acetaldehyde + H2O + NAD+ => Acetate + 2 H+ + NADH in the cytosol. Aldehyde dehydrogenase (acetaldehyde, NAD) (EC 1.2.1.5), encoded by WP_013746739.1.
- H2O + Alpha-D-Ribose 5-phosphate => Phosphate + D-Ribose in the periplasm. Ribose 5-phosphate phosphatase, encoded by WP_013746861.1.
- H2O + Sucrose => D-Fructose + D-Glucose in the cytosol. Sucrose hydrolyzing enzyme (EC 3.2.1.48), encoded by WP_043885262.1.
- H2O + Trehalose => 2 D-Glucose in the periplasm. Alpha,alpha-trehalase (periplasm) (EC 3.2.1.28), no gene assigned.
- H2O + UDP-N-acetyl-D-galactosamine => N-Acetyl-D-galactosamine 1-phosphate + 2 H+ + UMP in the periplasm. UDP-N-acetyl-D-galactosamine pyrophosphohydrolase (periplasm) (EC 3.6.1.45), encoded by WP_013746345.1.
- H2O + UDP-N-acetyl-D-glucosamine => N-Acetyl-D-glucosamine 1-phosphate + 2 H+ + UMP in the periplasm. UDP-N-acetyl-D-glucosamine pyrophosphohydrolase (periplasm) (EC 3.6.1.45), encoded by WP_013746345.1.
- H2O + UDPgalactose => Alpha-D-Galactose 1-phosphate + 2 H+ + UMP in the periplasm. UDPgalactose pyrophosphohydrolase (EC 3.6.1.45), encoded by WP_013746345.1.
- Alpha-D-Galactose 1-phosphate + H2O => D-Galactose + Phosphate in the periplasm. D-galactose 1-phosphatase (EC 3.1.3.94), encoded by WP_013746884.1.
- H2O + UDPglucose => D-Glucose 1-phosphate + 2 H+ + UMP in the periplasm. UDPglucose pyrophosphohydrolase (EC 3.6.1.9), encoded by WP_013746345.1.
- H2O + UDP-D-glucuronate => D-Glucuronate 1-phosphate + 2 H+ + UMP in the periplasm. UDP-D-glucuronate pyrophosphohydrolase (periplasm), encoded by WP_013746345.1.
- D-Xylose <=> D-Xylulose in the cytosol. Xylose isomerase (EC 5.3.1.5), encoded by WP_013745385.1.
- ATP + D-Xylulose => ADP + H+ + D-Xylulose 5-phosphate in the cytosol. Xylulokinase (EC 2.7.1.17), encoded by WP_013745384.1.
- Maltose + Maltopentaose => D-Glucose + Maltohexaose in the cytosol. Amylomaltase (maltopentaose) (EC 2.4.1.25), no gene assigned.
- Maltose + Maltohexaose => D-Glucose + Maltoheptaose in the cytosol. Amylomaltase (maltohexaose) (EC 2.4.1.25), no gene assigned.
- H2O + Maltoheptaose => D-Glucose + Maltohexaose in the cytosol. Maltodextrin glucosidase (maltoheptaose) (EC 3.2.1.20), encoded by WP_013746563.1.
- H2O + Maltohexaose => D-Glucose + Maltopentaose in the cytosol. Maltodextrin glucosidase (maltohexaose) (EC 3.2.1.20), encoded by WP_013746563.1.
- H2O + Maltopentaose => D-Glucose + Maltotetraose in the cytosol. Maltodextrin glucosidase (maltopentaose) (EC 3.2.1.74), encoded by WP_013746563.1.
- H2O + Maltotetraose => D-Glucose + Maltotriose in the cytosol. Maltodextrin glucosidase (maltotetraose), encoded by WP_013746563.1.
- H2O + Maltotriose => D-Glucose + Maltose in the cytosol. Maltodextrin glucosidase (maltotriose) (EC 3.2.1.20), encoded by WP_013746563.1.

Genes: WP_013746480.1, WP_013746559.1, WP_013744930.1, WP_013746113.1, WP_013747029.1, WP_013745605.1, WP_013744939.1, WP_013745349.1, WP_013746739.1, WP_013745277.1, WP_013745930.1, WP_013745931.1, WP_031204936.1, WP_013745310.1, WP_013747025.1, WP_013747026.1, WP_013745833.1, WP_013746034.1, WP_013746848.1, WP_013746212.1, WP_013746479.1, WP_013746539.1, WP_013745408.1, WP_013746035.1, WP_013745447.1, WP_013746037.1, WP_043885262.1, WP_013745614.1, WP_013746568.1, WP_013746861.1, WP_013745809.1, WP_013745604.1, WP_013746884.1, WP_013745305.1, WP_013746678.1, WP_013746677.1, WP_013746563.1, WP_013745549.1, WP_013745560.1, WP_013746558.1, WP_013745907.1, WP_013746991.1, WP_013746470.1, WP_013746365.1, WP_013745719.1, WP_013745572.1, WP_013745347.1, WP_013745346.1, WP_013745345.1, WP_013746711.1, WP_013746565.1, WP_013746841.1, WP_013745245.1, WP_013746695.1, WP_013746846.1, WP_013746463.1, WP_013747182.1, WP_013746357.1, WP_013746540.1, WP_013747237.1, WP_013746311.1, WP_013746335.1, WP_013745309.1, WP_013745427.1, WP_013745449.1, WP_013746345.1, WP_013745098.1, WP_013745246.1, WP_013745445.1, WP_013746679.1, WP_013745385.1, WP_013745384.1